EMBL GEMs Oceanicola litoreus DSM 29440: Membrane Lipid Metabolism
Organism: Oceanicola litoreus DSM 29440
59 reactions and 38 genes.
The model file names no subsystems; reactions are grouped by the subsystem or pathway that their identifiers have in BiGG, VMH, KEGG or MetaCyc, so a group may be only a fragment of its pathway.

1. Acyl-CoA dehydrogenase (butanoyl-CoA), EC 1.3.99.3
   Butanoyl-CoA + FAD <=> Crotonoyl-CoA + FADH2  (cytosol)
   Genes: WP_074256088.1 or WP_074256089.1 or WP_074258144.1 or WP_074258209.1

2. 3-hydroxyacyl-CoA dehydratase (3-hydroxybutanoyl-CoA), EC 4.2.1.55
   (S)-3-Hydroxybutanoyl-CoA <=> Crotonoyl-CoA + H2O  (cytosol)
   Genes: WP_074255464.1 or WP_074256087.1 or WP_074256908.1 or WP_074257435.1

3. Acyl-CoA dehydrogenase (hexanoyl-CoA), EC 1.3.99.3
   FAD + Hexanoyl-CoA (n-C6:0CoA) <=> FADH2 + Trans-Hex-2-enoyl-CoA  (cytosol)
   Genes: WP_074256088.1 or WP_074256089.1 or WP_074258144.1 or WP_074258209.1

4. 3-hydroxyacyl-CoA dehydratase (3-hydroxyhexanoyl-CoA), EC 4.2.1.74
   (S)-3-Hydroxyhexanoyl-CoA <=> H2O + Trans-Hex-2-enoyl-CoA  (cytosol)
   Genes: WP_074255464.1 or WP_074256908.1 or WP_074257435.1 or WP_074257456.1

5. Acyl-CoA dehydrogenase (octanoyl-CoA), EC 1.3.99.3
   FAD + Octanoyl-CoA (n-C8:0CoA) <=> FADH2 + Trans-Oct-2-enoyl-CoA  (cytosol)
   Genes: WP_074256088.1 or WP_074256089.1 or WP_074258144.1 or WP_074258209.1

6. 3-hydroxyacyl-CoA dehydratase (3-hydroxyoctanoyl-CoA), EC 4.2.1.74
   (S)-3-Hydroxyoctanoyl-CoA <=> H2O + Trans-Oct-2-enoyl-CoA  (cytosol)
   Genes: WP_074255464.1 or WP_074256908.1 or WP_074257435.1 or WP_074257456.1

7. Acyl-CoA dehydrogenase (dodecanoyl-CoA), EC 1.3.99.3
   Dodecanoyl-CoA (n-C12:0CoA) + FAD => Trans-Dodec-2-enoyl-CoA + FADH2  (cytosol)
   Genes: WP_074256088.1 or WP_074256089.1 or WP_074258144.1 or WP_074258209.1

8. 3-hydroxyacyl-CoA dehydratase (3-hydroxydodecanoyl-CoA), EC 4.2.1.74
   (S)-3-Hydroxydodecanoyl-CoA <=> Trans-Dodec-2-enoyl-CoA + H2O  (cytosol)
   Genes: WP_074255464.1 or WP_074256908.1 or WP_074257435.1

9. Acyl-CoA dehydrogenase (tetradecanoyl-CoA), EC 1.3.99.3
   FAD + Tetradecanoyl-CoA (n-C14:0CoA) <=> FADH2 + Trans-Tetradec-2-enoyl-CoA  (cytosol)
   Genes: WP_074256088.1 or WP_074256089.1 or WP_074258144.1 or WP_074258209.1

10. 3-cis-2-trans-enoyl-CoA isomerase, EC 5.3.3.8
   Tetradecenoyl-CoA (n-C14:1CoA) <=> Trans-Tetradec-2-enoyl-CoA  (cytosol)
   Genes: WP_074255403.1 or WP_074255464.1 or WP_074257435.1

11. 3-hydroxyacyl-CoA dehydratase (3-hydroxytetradecanoyl-CoA), EC 4.2.1.74
   (S)-3-Hydroxytetradecanoyl-CoA <=> H2O + Trans-Tetradec-2-enoyl-CoA  (cytosol)
   Genes: WP_074255464.1 or WP_074256908.1 or WP_074257435.1 or WP_074257456.1

12. Acyl-CoA dehydrogenase (octadecanoyl-CoA)
   FAD + Stearoyl-CoA (n-C18:0CoA) <=> FADH2 + Trans-Octadec-2-enoyl-CoA  (cytosol)
   Genes: WP_074256088.1 or WP_074256089.1 or WP_074258144.1 or WP_074258209.1

13. 3-cis-2-trans-enoyl-CoA isomerase, EC 5.3.3.8
   Octadecenoyl-CoA (n-C18:1CoA) <=> Trans-Octadec-2-enoyl-CoA  (cytosol)
   Genes: WP_074255403.1 or WP_074255464.1 or WP_074257435.1

14. 3-hydroxyacyl-CoA dehydratase (3-hydroxyoctadecanoyl-CoA), EC 4.2.1.134
   (S)-3-Hydroxyoctadecanoyl-CoA <=> H2O + Trans-Octadec-2-enoyl-CoA  (cytosol)
   Genes: WP_074255464.1 or WP_074257435.1

15. 3-cis-2-trans-enoyl-CoA isomerase, EC 5.3.3.8
   Hexadecenoyl-CoA (n-C16:1CoA) <=> Trans-Hexadec-2-enoyl-CoA  (cytosol)
   Genes: WP_074255403.1 or WP_074255464.1 or WP_074257435.1

16. Acyl-CoA dehydrogenase (hexadecanoyl-CoA), EC 1.3.99.3
   FAD + Palmitoyl-CoA (n-C16:0CoA) <=> FADH2 + Trans-Hexadec-2-enoyl-CoA  (cytosol)
   Genes: WP_074256088.1 or WP_074256089.1 or WP_074258144.1 or WP_074258209.1

17. 3-hydroxyacyl-CoA dehydratase (3-hydroxyhexadecanoyl-CoA), EC 4.2.1.74
   (S)-3-Hydroxyhexadecanoyl-CoA <=> H2O + Trans-Hexadec-2-enoyl-CoA  (cytosol)
   Genes: WP_074255464.1 or WP_074256908.1 or WP_074257435.1 or WP_074257456.1

18. Acetyl-CoA C-acetyltransferase, EC 2.3.1.9
   2 Acetyl-CoA <=> Acetoacetyl-CoA + CoA  (cytosol)
   Genes: WP_074254263.1 or WP_074254857.1 or WP_074255156.1 or WP_074256095.1 or WP_074256877.1 or WP_074258140.1

19. 3-hydroxyacyl-CoA dehydrogenase (acetoacetyl-CoA), EC 1.1.1.35
   Acetoacetyl-CoA + H+ + NADH <=> (S)-3-Hydroxybutanoyl-CoA + NAD+  (cytosol)
   Genes: WP_074255272.1 or WP_074258222.1

20. 3-hydroxyacyl-CoA dehydrogenase (acetoacetyl-CoA), EC 1.1.1.35
   (S)-3-Hydroxybutanoyl-CoA + NAD+ => Acetoacetyl-CoA + H+ + NADH  (cytosol)
   Genes: WP_074255403.1 or WP_074256087.1 or WP_074257434.1

21. 3-ketoacyl-CoA thiolase, EC 2.3.1.9
   Acetoacetyl-CoA + CoA => 2 Acetyl-CoA  (cytosol)
   Genes: WP_074257154.1

22. Acetyl-CoA C-acyltransferase (butanoyl-CoA) (r), EC 2.3.1.9
   Acetyl-CoA + Butanoyl-CoA <=> 3-Oxohexanoyl-CoA + CoA  (cytosol)
   Genes: WP_074254263.1 or WP_074254857.1 or WP_074258140.1

23. 3-hydroxyacyl-CoA dehydrogenase (3-oxohexanoyl-CoA), EC 1.1.1.35
   3-Oxohexanoyl-CoA + H+ + NADH <=> (S)-3-Hydroxyhexanoyl-CoA + NAD+  (cytosol)
   Genes: WP_074255272.1 or WP_074258222.1

24. 3-hydroxyacyl-CoA dehydrogenase (3-oxohexanoyl-CoA), EC 1.1.1.35
   (S)-3-Hydroxyhexanoyl-CoA + NAD+ => 3-Oxohexanoyl-CoA + H+ + NADH  (cytosol)
   Genes: WP_074255403.1 or WP_074257434.1

25. Acetyl-CoA C-acyltransferase (hexanoyl-CoA) (r), EC 2.3.1.9
   Acetyl-CoA + Hexanoyl-CoA (n-C6:0CoA) <=> 3-Oxooctanoyl-CoA + CoA  (cytosol)
   Genes: WP_074254857.1 or WP_074258140.1

26. 3-hydroxyacyl-CoA dehydrogenase (3-oxooctanoyl-CoA), EC 1.1.1.35
   3-Oxooctanoyl-CoA + H+ + NADH <=> (S)-3-Hydroxyoctanoyl-CoA + NAD+  (cytosol)
   Genes: WP_074255272.1 or WP_074258222.1

27. 3-hydroxyacyl-CoA dehydrogenase (3-oxooctanoyl-CoA), EC 1.1.1.35
   (S)-3-Hydroxyoctanoyl-CoA + NAD+ => 3-Oxooctanoyl-CoA + H+ + NADH  (cytosol)
   Genes: WP_074255403.1 or WP_074257434.1

28. Acetyl-CoA C-acyltransferase (octanoyl-CoA) (r), EC 2.3.1.9
   Acetyl-CoA + Octanoyl-CoA (n-C8:0CoA) <=> 3-Oxodecanoyl-CoA + CoA  (cytosol)
   Genes: WP_074254857.1 or WP_074258140.1

29. 3-hydroxyacyl-CoA dehydrogenase (3-oxodecanoyl-CoA), EC 1.1.1.35
   3-Oxodecanoyl-CoA + H+ + NADH <=> (S)-3-Hydroxydecanoyl-CoA + NAD+  (cytosol)
   Genes: WP_074255272.1 or WP_074258222.1

30. 3-hydroxyacyl-CoA dehydratase (3-hydroxydecanoyl-CoA), EC 4.2.1.74
   (S)-3-Hydroxydecanoyl-CoA <=> Trans-Dec-2-enoyl-CoA + H2O  (cytosol)
   Genes: WP_074255464.1 or WP_074256908.1 or WP_074257435.1 or WP_074257456.1

31. Acyl-CoA dehydrogenase (decanoyl-CoA), EC 1.3.99.3
   Decanoyl-CoA (n-C10:0CoA) + FAD <=> Trans-Dec-2-enoyl-CoA + FADH2  (cytosol)
   Genes: WP_074256088.1 or WP_074256089.1 or WP_074258144.1 or WP_074258209.1

32. 3-hydroxyacyl-CoA dehydrogenase (3-oxodecanoyl-CoA), EC 1.1.1.35
   (S)-3-Hydroxydecanoyl-CoA + NAD+ => 3-Oxodecanoyl-CoA + H+ + NADH  (cytosol)
   Genes: WP_074255403.1 or WP_074257434.1

33. Acetyl-CoA C-acyltransferase (dodecanoyl-CoA) (r), EC 2.3.1.9
   Acetyl-CoA + Dodecanoyl-CoA (n-C12:0CoA) <=> 3-Oxotetradecanoyl-CoA + CoA  (cytosol)
   Genes: WP_074254857.1 or WP_074258140.1

34. 3-hydroxyacyl-CoA dehydrogenase (3-oxotetradecanoyl-CoA), EC 1.1.1.35
   3-Oxotetradecanoyl-CoA + H+ + NADH <=> (S)-3-Hydroxytetradecanoyl-CoA + NAD+  (cytosol)
   Genes: WP_074255272.1 or WP_074258222.1

35. 3-hydroxyacyl-CoA dehydrogenase (3-oxotetradecanoyl-CoA), EC 1.1.1.35
   (S)-3-Hydroxytetradecanoyl-CoA + NAD+ => 3-Oxotetradecanoyl-CoA + H+ + NADH  (cytosol)
   Genes: WP_074255403.1 or WP_074257434.1

36. Acetyl-CoA C-acyltransferase (tetradecanoyl-CoA) (r), EC 2.3.1.9
   Acetyl-CoA + Tetradecanoyl-CoA (n-C14:0CoA) <=> 3-Oxohexadecanoyl-CoA + CoA  (cytosol)
   Genes: WP_074254857.1 or WP_074258140.1

37. 3-hydroxyacyl-CoA dehydrogenase (3-oxohexadecanoyl-CoA), EC 1.1.1.35
   3-Oxohexadecanoyl-CoA + H+ + NADH <=> (S)-3-Hydroxyhexadecanoyl-CoA + NAD+  (cytosol)
   Genes: WP_074255272.1 or WP_074258222.1

38. 3-hydroxyacyl-CoA dehydrogenase (3-oxohexadecanoyl-CoA), EC 1.1.1.35
   (S)-3-Hydroxyhexadecanoyl-CoA + NAD+ => 3-Oxohexadecanoyl-CoA + H+ + NADH  (cytosol)
   Genes: WP_074255403.1 or WP_074257434.1

39. Acetyl-CoA acyltransferase (hexadecanoyl-CoA), (r)
   3-Oxooctadecanoyl-CoA + CoA <=> Acetyl-CoA + Palmitoyl-CoA (n-C16:0CoA)  (cytosol)
   Genes: WP_074258140.1

40. Acetyl-CoA carboxylase, EC 6.4.1.2
   Acetyl-CoA + ATP + Bicarbonate => ADP + H+ + Malonyl-CoA + Phosphate  (cytosol)
   Genes: WP_074254276.1 and WP_074256266.1 and WP_074256267.1 and WP_074256934.1

41. Malonyl-CoA-ACP transacylase, EC 2.3.1.86
   Acyl carrier protein + Malonyl-CoA <=> CoA + Malonyl-[acyl-carrier protein]  (cytosol)
   Genes: WP_074255367.1

42. Fatty acid biosynthesis (n-C12:0)
   Acetoacetyl-ACP + 14 H+ + 4 Malonyl-[acyl-carrier protein] + 10 NADPH => 4 Acyl carrier protein + 4 CO2 + Dodecanoyl-ACP (n-C12:0ACP) + 5 H2O + 10 NADP+  (cytosol)
   Genes: (WP_074255368.1 and WP_074255492.1 and WP_074256604.1 and WP_074256605.1) or (WP_074255368.1 and WP_074255492.1 and WP_074256605.1 and WP_074257605.1) or (WP_074255368.1 and WP_074256604.1 and WP_074256605.1 and WP_074257721.1) or (WP_074255368.1 and WP_074256605.1 and WP_074257605.1 and WP_074257721.1)

43. Acetyl-CoA ACP transacylase, EC 2.3.1.86
   Acyl carrier protein + Acetyl-CoA <=> Acetyl-ACP + CoA  (cytosol)
   Genes: WP_074255584.1 or WP_074256604.1 or WP_074257605.1 or (WP_074255369.1 and WP_074255584.1)

44. Beta-ketoacyl-ACP synthase, EC 2.3.1.86
   Acetyl-ACP + H+ + Malonyl-[acyl-carrier protein] => Acyl carrier protein + Acetoacetyl-ACP + CO2  (cytosol)
   Genes: WP_074255584.1 or WP_074256604.1 or WP_074257605.1 or WP_074257611.1 or (WP_074255584.1 and WP_074257611.1)

45. Fatty acid biosynthesis (n-C14:0)
   Acetoacetyl-ACP + 17 H+ + 5 Malonyl-[acyl-carrier protein] + 12 NADPH => 5 Acyl carrier protein + 5 CO2 + 6 H2O + Myristoyl-ACP (n-C14:0ACP) + 12 NADP+  (cytosol)
   Genes: (WP_074255368.1 and WP_074255492.1 and WP_074256604.1 and WP_074256605.1) or (WP_074255368.1 and WP_074255492.1 and WP_074256605.1 and WP_074257605.1) or (WP_074255368.1 and WP_074256604.1 and WP_074256605.1 and WP_074257721.1) or (WP_074255368.1 and WP_074256605.1 and WP_074257605.1 and WP_074257721.1)

46. Fatty acid biosynthesis (n-C14:1)
   Acetoacetyl-ACP + 16 H+ + 5 Malonyl-[acyl-carrier protein] + 11 NADPH => 5 Acyl carrier protein + 5 CO2 + 6 H2O + 11 NADP+ + Cis-tetradec-7-enoyl-[acyl-carrier protein] (n-C14:1)  (cytosol)
   Genes: WP_074255368.1 and WP_074255492.1 and WP_074256604.1 and WP_074256605.1 and WP_074257721.1

47. Fatty acid biosynthesis (n-C16:0)
   Acetoacetyl-ACP + 20 H+ + 6 Malonyl-[acyl-carrier protein] + 14 NADPH => 6 Acyl carrier protein + 6 CO2 + 7 H2O + 14 NADP+ + Palmitoyl-ACP (n-C16:0ACP)  (cytosol)
   Genes: (WP_074255368.1 and WP_074255492.1 and WP_074256604.1 and WP_074256605.1) or (WP_074255368.1 and WP_074255492.1 and WP_074256605.1 and WP_074257605.1) or (WP_074255368.1 and WP_074256604.1 and WP_074256605.1 and WP_074257721.1) or (WP_074255368.1 and WP_074256605.1 and WP_074257605.1 and WP_074257721.1)

48. Fatty acid biosynthesis (n-C16:1)
   Acetoacetyl-ACP + 19 H+ + 6 Malonyl-[acyl-carrier protein] + 13 NADPH => 6 Acyl carrier protein + 6 CO2 + 7 H2O + Cis-hexadec-9-enoyl-[acyl-carrier protein] (n-C16:1) + 13 NADP+  (cytosol)
   Genes: WP_074255368.1 and WP_074255492.1 and WP_074256604.1 and WP_074256605.1 and WP_074257721.1

49. Fatty acid biosynthesis (n-C18:1)
   Acetoacetyl-ACP + 22 H+ + 7 Malonyl-[acyl-carrier protein] + 15 NADPH => 7 Acyl carrier protein + 7 CO2 + 8 H2O + 15 NADP+ + Cis-octadec-11-enoyl-[acyl-carrier protein] (n-C18:1)  (cytosol)
   Genes: WP_074255368.1 and WP_074255492.1 and WP_074256604.1 and WP_074256605.1 and WP_074257605.1 and WP_074257721.1

50. 3-hydroxy-myristoyl-ACP synthesis
   Dodecanoyl-ACP (n-C12:0ACP) + 2 H+ + Malonyl-[acyl-carrier protein] + NADPH => (R)-3-Hydroxytetradecanoyl-[acyl-carrier protein] + Acyl carrier protein + CO2 + NADP+  (cytosol)
   Genes: (WP_074255368.1 and WP_074256604.1) or (WP_074255368.1 and WP_074257605.1) or (WP_074254262.1 and WP_074255584.1 and WP_074257611.1) or (WP_074255584.1 and WP_074256075.1 and WP_074257611.1) or (WP_074255584.1 and WP_074256128.1 and WP_074257611.1)

51. Beta-ketoacyl-ACP synthase (2), EC 2.3.1.180
   Acetyl-CoA + H+ + Malonyl-[acyl-carrier protein] => Acetoacetyl-ACP + CO2 + CoA  (cytosol)
   Genes: WP_074255584.1 or WP_074257605.1 or (WP_074255584.1 and WP_074257611.1)

52. Malonyl-ACP decarboxylase, EC 4.1.1.87
   H+ + Malonyl-[acyl-carrier protein] => Acetyl-ACP + CO2  (cytosol)
   Genes: WP_074255584.1 or WP_074256604.1 or WP_074257605.1 or WP_074257611.1

53. Acetyl-CoA C-acyltransferase (decanoyl-CoA) (r), EC 2.3.1.9
   3-Oxododecanoyl-CoA + CoA => Acetyl-CoA + Decanoyl-CoA (n-C10:0CoA)  (cytosol)
   Genes: WP_074254857.1 or WP_074258140.1

54. CDP-Diacylglycerol pyrophostatase (Ecoli)
   H2O + 0.02 CDPdiacylglycerol (E coli) => CMP + 2 H+ + 0.02 Phosphatidate (E.coli)  (cytosol)

55. CDP-Diacylglycerol synthetase (Ecoli)
   CTP + H+ + 0.02 Phosphatidate (E.coli) <=> Diphosphate + 0.02 CDPdiacylglycerol (E coli)  (cytosol)
   Genes: WP_074255487.1

56. 3-hydroxyacyl-CoA dehydrogenase (3-oxododecanoyl-CoA), EC 1.1.1.35
   3-Oxododecanoyl-CoA + H+ + NADH <=> (S)-3-Hydroxydodecanoyl-CoA + NAD+  (cytosol)
   Genes: WP_074255272.1 or WP_074258222.1

57. 3-hydroxyacyl-CoA dehydrogenase (3-oxododecanoyl-CoA), EC 1.1.1.35
   (S)-3-Hydroxydodecanoyl-CoA + NAD+ => 3-Oxododecanoyl-CoA + H+ + NADH  (cytosol)
   Genes: WP_074255403.1 or WP_074257434.1

58. 3-hydroxyacyl-CoA dehydrogenase (3-oxooctadecanoyl-CoA), peroxisomal, EC 1.1.1.35
   3-Oxooctadecanoyl-CoA + H+ + NADH <=> (S)-3-Hydroxyoctadecanoyl-CoA + NAD+  (cytosol)
   Genes: WP_074255272.1 or WP_074258222.1

59. 3-hydroxyacyl-CoA dehydrogenase (3-oxooctadecanoyl-CoA), EC 1.1.1.35
   (S)-3-Hydroxyoctadecanoyl-CoA + NAD+ => 3-Oxooctadecanoyl-CoA + H+ + NADH  (cytosol)
   Genes: WP_074255403.1